PFAS
Organism: Homo sapiens
Evidence: text mining, prediction, high-throughput screens or automatic expansion of pathway diagrams; not curated as such by hand
Identifier: O15067
Protein name: Phosphoribosylformylglycinamidine synthase

Text-mined or predicted regulation:
MAPK3 (Mitogen-activated protein kinase 3) acts on PFAS [REACH, Sparser; PMID 32485148]
Transcription factors without a cited paper, each regulates transcription of PFAS: CEBPA, CTCF, EGR1, ETS1, GATA2, HNF4A, STAT1 [PAZAR, DoRothEA confidence D]; E2F1 [RegNetwork, TRED, DoRothEA confidence D]; E2F4 [ARACNe-GTEx, PAZAR, DoRothEA confidence D]; FOXA1 [HOCOMOCO, PAZAR, DoRothEA confidence C]; SREBF2 [ReMap, DoRothEA confidence D]
Phosphorylation at Thr619 by MAPK3 [REACH, Sparser; PMID 32485148]